Cofactor and Prosthetic Group Biosynthesis in Yaniella halotolerans DSM 15476
Subsystem of EMBL GEMs Yaniella halotolerans DSM 15476, a genome-scale metabolic model of Yaniella halotolerans DSM 15476. It holds 106 reactions and 83 genes.
The model file names no subsystems; reactions are grouped by the subsystem or pathway that their identifiers have in BiGG, VMH, KEGG or MetaCyc, so a group may be only a fragment of its pathway.

1. 4-aminobenzoate synthase, EC 4.1.3.38
   4-amino-4-deoxychorismate → 4-Aminobenzoate + H+ + Pyruvate  (cytosol)
   Genes: WP_022870711.1

2. Dihydropteroate synthase, EC 2.5.1.15
   4-Aminobenzoate + 6-hydroxymethyl-dihydropterin pyrophosphate → Dihydropteroate + Diphosphate  (cytosol)
   Genes: WP_022869992.1

3. Dihydrofolate synthase, EC 6.3.2.17
   ATP + Dihydropteroate + L-Glutamate → ADP + 7,8-Dihydrofolate + H+ + Phosphate  (cytosol)
   Genes: WP_022870938.1

4. Dihydrofolate reductase, EC 1.5.1.3
   7,8-Dihydrofolate + H+ + NADPH ⇌ NADP+ + 5,6,7,8-Tetrahydrofolate  (cytosol)
   Genes: WP_051129725.1

5. 1-deoxy-D-xylulose 5-phosphate synthase, EC 2.2.1.7
   Glyceraldehyde 3-phosphate + H+ + Pyruvate → CO2 + 1-deoxy-D-xylulose 5-phosphate  (cytosol)

6. Pyridoxine 5'-phosphate synthase
   1-deoxy-D-xylulose 5-phosphate + NAD+ + O-Phospho-4-hydroxy-L-threonine → CO2 + H+ + 2 H2O + NADH + Pyridoxine 5'-phosphate + Phosphate  (cytosol)

7. Pyridoxine 5-phosphate phosphatase, EC 3.1.3.74
   H2O + Pyridoxine 5'-phosphate → Phosphate + Pyridoxine  (cytosol)
   Genes: WP_022870015.1

8. S-adenosylmethione:2-demthylmenaquinole methyltransferase (menaquinone 8), EC 2.1.1.163
   2-Demethylmenaquinol 8 + S-Adenosyl-L-methionine → S-Adenosyl-L-homocysteine + H+ + Menaquinol 8  (cytosol)
   Genes: WP_051129656.1

9. Aspartate 1-decarboxylase, EC 4.1.1.15
   L-Aspartate + H+ → Beta-Alanine + CO2  (cytosol)
   Genes: WP_022871422.1

10. Pantothenate synthase, EC 6.3.2.1
   Beta-Alanine + ATP + (R)-Pantoate → AMP + H+ + (R)-Pantothenate + Diphosphate  (cytosol)
   Genes: WP_084677237.1

11. Pantothenate kinase, EC 2.7.1.33
   ATP + (R)-Pantothenate → D-4'-Phosphopantothenate + ADP + H+  (cytosol)
   Genes: WP_022869461.1 or WP_022871006.1

12. Phosphopantothenate-cysteine ligase, EC 6.3.2.5
   D-4'-Phosphopantothenate + CTP + L-Cysteine → N-((R)-4-Phosphopantothenoyl)-L-cysteine + CMP + H+ + Diphosphate  (cytosol)
   Genes: WP_022870727.1

13. Phosphopantothenoylcysteine decarboxylase, EC 4.1.1.36
   N-((R)-4-Phosphopantothenoyl)-L-cysteine + H+ → CO2 + Pantetheine 4'-phosphate  (cytosol)
   Genes: WP_022870727.1

14. Pantetheine-phosphate adenylyltransferase, EC 2.7.7.3
   ATP + H+ + Pantetheine 4'-phosphate → Dephospho-CoA + Diphosphate  (cytosol)
   Genes: WP_022871601.1

15. Dephospho-CoA kinase, EC 2.7.1.24
   ATP + Dephospho-CoA → ADP + CoA + H+  (cytosol)
   Genes: WP_022870845.1

16. L-aspartate oxidase
   L-Aspartate + Ubiquinone-8 → H+ + Iminoaspartate + Ubiquinol-8  (cytosol)
   Genes: WP_022869289.1

17. Quinolinate synthase, EC 2.5.1.72
   Dihydroxyacetone phosphate + Iminoaspartate → 2 H2O + Phosphate + Quinolinate  (cytosol)
   Genes: WP_022869288.1

18. Nicotinate-nucleotide diphosphorylase (carboxylating), EC 2.4.2.19
   2 H+ + 5-Phospho-alpha-D-ribose 1-diphosphate + Quinolinate → CO2 + Nicotinate D-ribonucleotide + Diphosphate  (cytosol)
   Genes: WP_029629367.1

19. L-aspartate oxidase, EC 1.5.99
   L-Aspartate + Fumarate → H+ + Iminoaspartate + Succinate  (cytosol)
   Genes: WP_022869289.1

20. L-aspartate oxidase, EC 1.4.3.16
   L-Aspartate + O2 → H+ + Hydrogen peroxide + Iminoaspartate  (cytosol)
   Genes: WP_022869289.1

21. Biotin synthase, EC 2.8.1.6
   Dethiobiotin + 2 Sulfur ⇌ Biotin + Hydrogen sulfide  (cytosol)

22. 3,4-Dihydroxy-2-butanone-4-phosphate synthase, EC 4.1.99.12
   D-Ribulose 5-phosphate → 3,4-dihydroxy-2-butanone 4-phosphate + Formate + H+  (cytosol)
   Genes: WP_022870649.1

23. Riboflavin synthase, EC 2.5.1.78
   4-(1-D-Ribitylamino)-5-aminouracil + 3,4-dihydroxy-2-butanone 4-phosphate → 6,7-Dimethyl-8-(1-D-ribityl)lumazine + 2 H2O + Phosphate  (cytosol)
   Genes: WP_022870648.1 and WP_022870650.1

24. Riboflavin synthase, EC 2.5.1.9
   2 6,7-Dimethyl-8-(1-D-ribityl)lumazine → 4-(1-D-Ribitylamino)-5-aminouracil + Riboflavin  (cytosol)
   Genes: WP_022870648.1 and WP_022870650.1

25. Riboflavin kinase, EC 2.7.1.26
   ATP + Riboflavin → ADP + FMN + H+  (cytosol)
   Genes: WP_022869188.1

26. FMN adenylyltransferase, EC 2.7.7.2
   ATP + FMN + H+ → FAD + Diphosphate  (cytosol)
   Genes: WP_022869188.1

27. FMN reductase, EC 1.5.1.42
   FMN + H+ + NADH → Reduced FMN + NAD+  (cytosol)
   Genes: WP_022869619.1 or WP_022871103.1 or WP_051129582.1

28. FMN reductase, EC 1.5.1.39
   FMN + H+ + NADPH → Reduced FMN + NADP+  (cytosol)
   Genes: WP_022871103.1 or WP_051129582.1

29. 2,3-dihydroxybenzoylserine hydrolase
   2,3-dihydroxybenzoylserine + H2O → 2,3-Dihydroxybenzoate + L-Serine  (cytosol)

30. 2,3-dihydroxybenzoate adenylate synthase, EC 2.7.7.58
   2,3-Dihydroxybenzoate + ATP + H+ → (2,3-Dihydroxybenzoyl)adenylate + Diphosphate  (cytosol)

31. Enterochelin synthase
   3 (2,3-Dihydroxybenzoyl)adenylate + 3 L-seryl-AMP → 6 AMP + Enterochelin + 6 H+  (cytosol)

32. (L-seryl)adenylate synthase
   ATP + H+ + L-Serine ⇌ Diphosphate + L-seryl-AMP  (cytosol)
   Genes: WP_022870436.1

33. Erythrose 4-phosphate dehydrogenase, EC 1.2.1.72
   D-Erythrose 4-phosphate + H2O + NAD+ ⇌ 4-Phospho-D-erythronate + 2 H+ + NADH  (cytosol)

34. Erythronate 4-phosphate (4per) dehydrogenase, EC 1.1.1.290
   4-Phospho-D-erythronate + NAD+ ⇌ H+ + NADH + 2-Oxo-3-hydroxy-4-phosphobutanoate  (cytosol)

35. O-Phospho-4-hydroxy-L-threonine:2-oxoglutarate aminotransferase, EC 2.6.1.52
   L-Glutamate + 2-Oxo-3-hydroxy-4-phosphobutanoate ⇌ 2-Oxoglutarate + O-Phospho-4-hydroxy-L-threonine  (cytosol)
   Genes: WP_022871534.1

36. 2-oxoglutarate decarboxylase, EC 4.1.1.71
   2-Oxoglutarate + H+ + Thiamine diphosphate → CO2 + Succinate semialdehyde-thiamin diphosphate anion  (cytosol)
   Genes: WP_022871495.1

37. 2-succinyl-6-hydroxy-2,4-cyclohexadiene 1-carboxylate synthase
   Isochorismate + Succinate semialdehyde-thiamin diphosphate anion → 2-Succinyl-6-hydroxy-2,4-cyclohexadiene-1-carboxylate + Pyruvate + Thiamine diphosphate  (cytosol)
   Genes: WP_022871495.1

38. O-succinylbenzoate-CoA synthase, EC 4.2.1.113
   2-Succinyl-6-hydroxy-2,4-cyclohexadiene-1-carboxylate → H2O + O-Succinylbenzoate  (cytosol)
   Genes: WP_022871496.1

39. O-succinylbenzoate-CoA ligase, EC 6.2.1.26
   ATP + CoA + O-Succinylbenzoate → AMP + Diphosphate + O-Succinylbenzoyl-CoA  (cytosol)
   Genes: WP_022869398.1 or WP_022869446.1 or WP_022869826.1

40. Naphthoate synthase, EC 4.1.3.36
   O-Succinylbenzoyl-CoA → CoA + 1,4-Dihydroxy-2-naphthoate  (cytosol)
   Genes: WP_022869397.1

41. 1,4-dihydroxy-2-naphthoate octaprenyltransferase
   1,4-Dihydroxy-2-naphthoate + All-trans-Octaprenyl diphosphate → 2-Demethylmenaquinone 8 + CO2 + H+ + Diphosphate  (cytosol)
   Genes: WP_022869399.1

42. S-adenosylmethione:2-demethylmenaquinone methyltransferase
   2-Demethylmenaquinone 8 + S-Adenosyl-L-methionine → S-Adenosyl-L-homocysteine + H+ + Menaquinone 8  (cytosol)
   Genes: WP_022869804.1 or WP_051129656.1

43. L-aspartate oxidase
   L-Aspartate + Menaquinone 8 → H+ + Iminoaspartate + Menaquinol 8  (cytosol)
   Genes: WP_022869289.1

44. FAD reductase, EC 1.5.1.45
   FAD + H+ + NADH → FADH2 + NAD+  (cytosol)
   Genes: WP_022869759.1

45. Glutathione oxidoreductase, EC 1.8.1.7
   Oxidized glutathione + H+ + NADPH ⇌ 2 Reduced glutathione + NADP+  (cytosol)
   Genes: WP_022870609.1

46. Formaldehyde glutathione ligase (spontaneous), EC 4.4.1.22
   Formaldehyde + Reduced glutathione ⇌ Hydroxymethylglutathione  (cytosol)
   Genes: none (spontaneous)

47. Formaldehyde dehydrogenase, EC 1.1.1, 1.1.1.284
   Hydroxymethylglutathione + NAD+ ⇌ S-Formylglutathione + H+ + NADH  (cytosol)
   Genes: WP_022870128.1 or WP_040895872.1

48. S-Formylglutathione hydralase, EC 3.1.2.12
   S-Formylglutathione + H2O → Formate + Reduced glutathione + H+  (cytosol)

49. Glutathione hydralase (periplasmic), EC 3.4.19, 3.4.19.13
   Reduced glutathione + H2O → Cys-Gly + L-Glutamate  (periplasm)
   Genes: WP_084677209.1

50. GTP cyclohydrolase I, EC 3.5.4.16
   GTP + H2O → 2-Amino-4-hydroxy-6-(erythro-1,2,3-trihydroxypropyl)dihydropteridine triphosphate + Formate + H+  (cytosol)
   Genes: WP_022869993.1

51. Dihydroneopterin triphosphate pyrophosphatase, EC 3.6.1.67
   2-Amino-4-hydroxy-6-(erythro-1,2,3-trihydroxypropyl)dihydropteridine triphosphate + H2O → Dihydroneopterin monophosphate + H+ + Diphosphate  (cytosol)
   Genes: WP_022869158.1 or WP_022870544.1 or WP_022870911.1

52. Dihydroneopterin monophosphate dephosphorylase, EC 3.6.1.-
   Dihydroneopterin monophosphate + H2O → Dihydroneopterin + Phosphate  (cytosol)
   Genes: WP_022869742.1 or WP_022870544.1 or WP_022870911.1

53. Dihydroneopterin aldolase reversible, EC 4.1.2.25
   Dihydroneopterin ⇌ 6-hydroxymethyl dihydropterin + Glycolaldehyde  (cytosol)
   Genes: WP_022869991.1

54. 6-hydroxymethyl-dihydropterin pyrophosphokinase, EC 2.7.6.3
   6-hydroxymethyl dihydropterin + ATP → 6-hydroxymethyl-dihydropterin pyrophosphate + AMP + H+  (cytosol)
   Genes: WP_022869990.1

55. GTP cyclohydrolase II (25drapp), EC 3.5.4.25
   GTP + 3 H2O → 2,5-Diamino-6-(ribosylamino)-4-(3H)-pyrimidinone 5'-phosphate + Formate + 2 H+ + Diphosphate  (cytosol)
   Genes: WP_022870649.1

56. Diaminohydroxyphosphoribosylaminopryrimidine deaminase (25drapp), EC 3.5.4.26
   2,5-Diamino-6-(ribosylamino)-4-(3H)-pyrimidinone 5'-phosphate + H+ + H2O → 5-Amino-6-(5'-phosphoribosylamino)uracil + Ammonium  (cytosol)
   Genes: WP_022870651.1

57. 5-amino-6-(5-phosphoribosylamino)uracil reductase, EC 1.1.1.193
   5-Amino-6-(5'-phosphoribosylamino)uracil + H+ + NADPH → 5-Amino-6-(5'-phosphoribitylamino)uracil + NADP+  (cytosol)
   Genes: WP_022869831.1

58. Pyrimidine phosphatase, EC 3.1.3.-
   5-Amino-6-(5'-phosphoribitylamino)uracil + H2O → 4-(1-D-Ribitylamino)-5-aminouracil + Phosphate  (cytosol)

59. GTP diphosphokinase, EC 2.7.6.5
   ATP + GTP → AMP + Guanosine 3'-diphosphate 5'-triphosphate + H+  (cytosol)
   Genes: WP_022871587.1 or WP_084677328.1

60. Guanosine 3'-diphosphate 5'-triphosphate 3'-diphosphatase, EC 3.1.7.2
   Guanosine 3'-diphosphate 5'-triphosphate + H2O → GTP + Diphosphate  (cytosol)
   Genes: WP_029629149.1

61. Guanosine-5'-triphosphate,3'-diphosphate diphosphatase, EC 3.6.1.40
   Guanosine 3'-diphosphate 5'-triphosphate + H2O → H+ + Phosphate + Guanosine 3',5'-bis(diphosphate)  (cytosol)
   Genes: WP_022869347.1

62. Guanosine-3',5'-bis(diphosphate) 3'-diphosphatase, EC 3.1.7.2
   H2O + Guanosine 3',5'-bis(diphosphate) → GDP + Diphosphate  (cytosol)
   Genes: WP_029629149.1

63. Hydroxyethylthiazole kinase, EC 2.7.1.50
   4-Methyl-5-(2-hydroxyethyl)-thiazole + ATP → 4-Methyl-5-(2-phosphoethyl)-thiazole + ADP + H+  (cytosol)

64. Thiamine-phosphate diphosphorylase, EC 2.5.1.3
   2-Methyl-4-amino-5-hydroxymethylpyrimidine diphosphate + 4-Methyl-5-(2-phosphoethyl)-thiazole + H+ → Diphosphate + Thiamin monophosphate  (cytosol)

65. Thiamine-phosphate kinase, EC 2.7.4.16
   ATP + Thiamin monophosphate → ADP + Thiamine diphosphate  (cytosol)
   Genes: WP_022871589.1

66. Hydroxymethylpyrimidine kinase (ATP), EC 2.7.1.49
   4-Amino-5-hydroxymethyl-2-methylpyrimidine + ATP → 4-Amino-2-methyl-5-phosphomethylpyrimidine + ADP + H+  (cytosol)
   Genes: WP_022870512.1

67. Phosphomethylpyrimidine kinase, EC 2.7.4.7
   4-Amino-2-methyl-5-phosphomethylpyrimidine + ATP → 2-Methyl-4-amino-5-hydroxymethylpyrimidine diphosphate + ADP  (cytosol)
   Genes: WP_022870512.1

68. Isochorismate synthase, EC 5.4.4.2
   Chorismate ⇌ Isochorismate  (cytosol)
   Genes: WP_022871492.1

69. Isopentenyl-diphosphate D-isomerase, EC 5.3.3.2
   Isopentenyl diphosphate ⇌ Dimethylallyl diphosphate  (cytosol)
   Genes: WP_022869533.1

70. Dimethylallyltranstransferase, EC 2.5.1.1
   Dimethylallyl diphosphate + Isopentenyl diphosphate → Geranyl diphosphate + Diphosphate  (cytosol)
   Genes: WP_029629383.1 or WP_084677392.1

71. Geranyltranstransferase, EC 2.5.1.10
   Geranyl diphosphate + Isopentenyl diphosphate → Farnesyl diphosphate + Diphosphate  (cytosol)
   Genes: WP_022869331.1 or WP_084677392.1

72. Octaprenyl pyrophosphate synthase, EC 2.5.1.90
   Farnesyl diphosphate + 5 Isopentenyl diphosphate → All-trans-Octaprenyl diphosphate + 5 Diphosphate  (cytosol)
   Genes: WP_084677392.1

73. 3-methyl-2-oxobutanoate hydroxymethyltransferase, EC 2.1.2.11
   3-Methyl-2-oxobutanoate + H2O + 5,10-Methylenetetrahydrofolate → 2-Dehydropantoate + 5,6,7,8-Tetrahydrofolate  (cytosol)
   Genes: WP_022870644.1

74. 2-dehydropantoate 2-reductase, EC 1.1.1.169
   2-Dehydropantoate + H+ + NADPH → NADP+ + (R)-Pantoate  (cytosol)
   Genes: WP_022871572.1

75. NAD diphosphatase, EC 3.6.1.9
   H2O + NAD+ → AMP + 2 H+ + NMN  (cytosol)
   Genes: WP_022869257.1 or WP_022871185.1

76. Nicotinamide-nucleotide adenylyltransferase, EC 2.7.7.18
   ATP + H+ + NMN → NAD+ + Diphosphate  (cytosol)

77. NMN nucleosidase, EC 3.2.2.14
   H2O + NMN → H+ + Nicotinamide + Alpha-D-Ribose 5-phosphate  (cytosol)

78. Nicotinamidase, EC 3.5.1.19
   H2O + Nicotinamide → Nicotinate + Ammonium  (cytosol)
   Genes: WP_022871102.1 or WP_022871307.1

79. NAD kinase, EC 2.7.1.23
   ATP + NAD+ → ADP + H+ + NADP+  (cytosol)
   Genes: WP_022870591.1

80. NAD synthase (nh3), EC 6.3.1.5
   ATP + Deamino-NAD+ + Ammonium → AMP + H+ + NAD+ + Diphosphate  (cytosol)
   Genes: WP_022870390.1

81. Octanoate non-lipoylated apo domain ligase
   ATP + H+ + Octanoate (n-C8:0) → AMP + Octanoate (protein bound) + Diphosphate  (cytosol)
   Genes: WP_022870801.1

82. Lipoate synthase
   [4Fe-4S] iron-sulfur cluster + 2 S-Adenosyl-L-methionine + H+ + NAD+ + Octanoate (protein bound) → [2Fe-2S] iron-sulfur cluster + 2 5'-Deoxyadenosine + 2 Fe2+ + Lipoate (protein bound) + 2 L-Methionine + NADH  (cytosol)
   Genes: WP_022870952.1

83. Biotin synthase
   [2Fe-2S] iron-sulfur cluster + S-Adenosyl-L-methionine + Dethiobiotin → [2Fe-1S] desulfurated iron-sulfur cluster + Biotin + 5'-Deoxyadenosine + H+ + L-Methionine  (cytosol)

84. ISC [2Fe-2S] regeneration
   [2Fe-1S] desulfurated iron-sulfur cluster + IscS with bound sulfur + IscU scaffold protein → 4 H+ + IscS sulfur acceptor protein + IscU with bound [2Fe-2S] cluster  (cytosol)

85. ISC Cysteine desulfuration
   L-Cysteine + IscS sulfur acceptor protein → L-Alanine + IscS with bound sulfur  (cytosol)
   Genes: WP_022871198.1 or WP_022871321.1

86. ISC [2Fe-2S] Synthesis II
   FADH2 + 2 Fe2+ + 2 IscS with bound sulfur + IscU with bound [2Fe-2S] cluster → FAD + 6 H+ + 2 IscS sulfur acceptor protein + IscU with two bound [2Fe-2S] clusters  (cytosol)

87. ISC [4Fe-4S] Reduction
   FADH2 + 2 H+ + IscU with two bound [2Fe-2S] clusters → FAD + IscU with bound [4Fe-4S] cluster  (cytosol)

88. ISC [4Fe-4S] Transfer
   4 H+ + IscU with bound [4Fe-4S] cluster → [4Fe-4S] iron-sulfur cluster + IscU scaffold protein  (cytosol)

89. 5'-deoxyadenosine nuclosidase
   5'-Deoxyadenosine + H2O → 5'-deoxyribose + Adenine  (cytosol)

90. Ferrochelatase, EC 4.99.1.1
   Fe2+ + Protoporphyrin → 2 H+ + Protoheme  (cytosol)
   Genes: WP_022869355.1

91. Sirohydrochlorin ferrochelatase, EC 4.99.1.4
   Fe2+ + Sirohydrochlorin → 3 H+ + Siroheme  (cytosol)
   Genes: WP_051129617.1

92. Ribosylnicotinamide kinase, EC 2.7.1.22
   ATP + N Ribosylnicotinamide C11H15N2O5 → ADP + H+ + NMN  (cytosol)
   Genes: WP_022871081.1

93. Coproporphyrinogen oxidase (O2 required), EC 1.3.3.3
   Coproporphyrinogen III + 2 H+ + O2 → 2 CO2 + 2 H2O + Protoporphyrinogen IX  (cytosol)
   Genes: WP_022870739.1

94. Protoporphyrinogen oxidase (aerobic), EC 1.3.3.4
   1.5 O2 + Protoporphyrinogen IX → 3 H2O + Protoporphyrin  (cytosol)
   Genes: WP_022871159.1 or WP_022871283.1

95. Glutamate-1-semialdehyde aminotransferase, EC 5.4.3.8
   L-Glutamate 1-semialdehyde ⇌ 5-Amino-4-oxopentanoate  (cytosol)
   Genes: WP_022871164.1

96. Porphobilinogen synthase, EC 4.2.1.24
   2 5-Amino-4-oxopentanoate → H+ + 2 H2O + Porphobilinogen  (cytosol)
   Genes: WP_022871163.1

97. Hydroxymethylbilane synthase, EC 4.3.1.8
   H2O + 4 Porphobilinogen → Hydroxymethylbilane + 4 Ammonium  (cytosol)
   Genes: WP_022871161.1

98. Uroporphyrinogen-III synthase, EC 4.2.1.75
   Hydroxymethylbilane → H2O + Uroporphyrinogen III  (cytosol)
   Genes: WP_022871162.1

99. Uroporphyrinogen methyltransferase, EC 2.1.1.107
   2 S-Adenosyl-L-methionine + Uroporphyrinogen III → 2 S-Adenosyl-L-homocysteine + Dihydrosirohydrochlorin + H+  (cytosol)
   Genes: WP_051129617.1

100. Sirohydrochlorin dehydrogenase (NAD), EC 1.3.1.76
   Dihydrosirohydrochlorin + NAD+ → H+ + NADH + Sirohydrochlorin  (cytosol)
   Genes: WP_051129617.1

101. SHCHD3
   Dihydrosirohydrochlorin + NAD+ → H+ + NADH + Sirohydrochlorin 2  (cytosol)
   Genes: WP_051129617.1

102. Uroporphyrinogen decarboxylase (uroporphyrinogen III), EC 4.1.1.37
   4 H+ + Uroporphyrinogen III → 4 CO2 + Coproporphyrinogen III  (cytosol)
   Genes: WP_022871158.1

103. Glutamyl-tRNA reductase, EC 1.2.1.70
   L-Glutamyl-tRNA(Glu) + H+ + NADPH → L-Glutamate 1-semialdehyde + NADP+ + TRNA (Glu)  (cytosol)
   Genes: WP_022871157.1

104. Glutamyl-tRNA synthetase, EC 6.1.1.24
   ATP + L-Glutamate + TRNA (Glu) → AMP + L-Glutamyl-tRNA(Glu) + Diphosphate  (cytosol)

105. Pyridoxal kinase, EC 2.7.1.35
   ATP + Pyridoxal → ADP + H+ + Pyridoxal 5'-phosphate  (cytosol)

106. Pyridoxal 5-phosphate phosphatase, EC 3.1.3.74
   H2O + Pyridoxal 5'-phosphate → Phosphate + Pyridoxal  (cytosol)
   Genes: WP_022870015.1 or WP_029629259.1